RNA biosynthesis > transcriptional activation > bZIP superfamily > bZIP transcription factor
Galdieria sulphuraria, MapMan bin assignment (Mercator4 X4, Ensembl Plants 39)

Identifier: 15.7.4.1
Parent bin: RNA biosynthesis > transcriptional activation > bZIP superfamily

Genes assigned to this bin (13):
Gasu_38680 Gasu_12500 Gasu_18070 Gasu_04280 Gasu_23820 Gasu_42830 Gasu_18470 Gasu_38150 Gasu_07140 Gasu_43450 Gasu_39020 Gasu_18080 Gasu_54680
